# Aminoacyl-tRNA biosynthesis - Limihaloglobus sulfuriphilus
KEGG pathway pbas00970
Organism: Limihaloglobus sulfuriphilus (Prokaryotes > Bacteria > Planctomycetota > Limihaloglobus)
The steps and any description are KEGG's general ones. This genome's genes are matched to them by orthology.
Only part of this genome's gene assignments is listed here.
Class: Genetic Information Processing > Translation

## Reactions
- L-Tyrosine => L-Tyrosyl-tRNA(Tyr). ATP + L-Tyrosine + tRNA(Tyr) <=> AMP + Diphosphate + L-Tyrosyl-tRNA(Tyr) (R02918, EC 6.1.1.1). Catalysed by tyrosyl-tRNA synthetase: tyrS (SMSP2_01616).
- L-Alanine => L-Alanyl-tRNA. ATP + L-Alanine + tRNA(Ala) <=> AMP + Diphosphate + L-Alanyl-tRNA (R03038, EC 6.1.1.7). Catalysed by alanyl-tRNA synthetase: alaS (SMSP2_00021).
- L-Arginine => L-Arginyl-tRNA(Arg). ATP + L-Arginine + tRNA(Arg) <=> AMP + Diphosphate + L-Arginyl-tRNA(Arg) (R03646, EC 6.1.1.19). Catalysed by arginyl-tRNA synthetase: argS (SMSP2_00142).
- L-Asparagine => L-Asparaginyl-tRNA(Asn). ATP + L-Asparagine + tRNA(Asn) <=> AMP + Diphosphate + L-Asparaginyl-tRNA(Asn) (R03648, EC 6.1.1.22). Catalysed by asparaginyl-tRNA synthetase: asnS (SMSP2_00740).
- L-Asparaginyl-tRNA(Asn) => L-Aspartyl-tRNA(Asn). L-Asparaginyl-tRNA(Asn) + L-Glutamate + Orthophosphate + ADP <=> L-Aspartyl-tRNA(Asn) + L-Glutamine + ATP + H2O (R04212, EC 6.3.5.6). Catalysed by aspartyl-tRNA(Asn)/glutamyl-tRNA(Gln) amidotransferase subunit A: gatA (SMSP2_00085); aspartyl-tRNA(Asn)/glutamyl-tRNA(Gln) amidotransferase subunit B: gatB (SMSP2_01606); aspartyl-tRNA(Asn)/glutamyl-tRNA(Gln) amidotransferase subunit C: gatC (SMSP2_00084).
- L-Cysteine => L-Cysteinyl-tRNA(Cys). ATP + L-Cysteine + tRNA(Cys) <=> AMP + Diphosphate + L-Cysteinyl-tRNA(Cys) (R03650, EC 6.1.1.16). Catalysed by cysteinyl-tRNA synthetase: cysS (SMSP2_02032).
- L-Glutamine => Glutaminyl-tRNA. ATP + L-Glutamine + tRNA(Gln) <=> AMP + Diphosphate + Glutaminyl-tRNA (R03652, EC 6.1.1.18). Catalysed by glutaminyl-tRNA synthetase: glnS (SMSP2_00594).
- Glutaminyl-tRNA => L-Glutamyl-tRNA(Gln). Glutaminyl-tRNA + L-Glutamate + Orthophosphate + ADP <=> L-Glutamyl-tRNA(Gln) + L-Glutamine + ATP + H2O (R03905, EC 6.3.5.7). Catalysed by aspartyl-tRNA(Asn)/glutamyl-tRNA(Gln) amidotransferase subunit A: gatA; aspartyl-tRNA(Asn)/glutamyl-tRNA(Gln) amidotransferase subunit B: gatB; aspartyl-tRNA(Asn)/glutamyl-tRNA(Gln) amidotransferase subunit C: gatC.
- Glycine => Glycyl-tRNA(Gly). ATP + Glycine + tRNA(Gly) <=> AMP + Diphosphate + Glycyl-tRNA(Gly) (R03654, EC 6.1.1.14). Catalysed by glycyl-tRNA synthetase: glyQS (SMSP2_00733).
- L-Histidine => L-Histidyl-tRNA(His). ATP + L-Histidine + tRNA(His) <=> AMP + Diphosphate + L-Histidyl-tRNA(His) (R03655, EC 6.1.1.21). Catalysed by histidyl-tRNA synthetase: hisS (SMSP2_00988).
- L-Isoleucine => L-Isoleucyl-tRNA(Ile). ATP + L-Isoleucine + tRNA(Ile) <=> AMP + Diphosphate + L-Isoleucyl-tRNA(Ile) (R03656, EC 6.1.1.5). Catalysed by isoleucyl-tRNA synthetase: ileS (SMSP2_02725).
- L-Leucine => L-Leucyl-tRNA. ATP + L-Leucine + tRNA(Leu) <=> AMP + Diphosphate + L-Leucyl-tRNA (R03657, EC 6.1.1.4). Catalysed by leucyl-tRNA synthetase: leuS (SMSP2_01901).
- L-Lysine => L-Lysyl-tRNA. ATP + L-Lysine + tRNA(Lys) <=> AMP + Diphosphate + L-Lysyl-tRNA (R03658, EC 6.1.1.6). Catalysed by lysyl-tRNA synthetase, class II: lysS (SMSP2_00627).
- L-Methionine => L-Methionyl-tRNA. ATP + L-Methionine + tRNA(Met) <=> AMP + Diphosphate + L-Methionyl-tRNA (R03659, EC 6.1.1.10). Catalysed by methionyl-tRNA synthetase: metG (SMSP2_00422).
- L-Methionyl-tRNA + 10-Formyltetrahydrofolate <=> Tetrahydrofolate + N-Formylmethionyl-tRNA (R03940, EC 2.1.2.9). Catalysed by methionyl-tRNA formyltransferase: fmt (SMSP2_02990).
- L-Phenylalanine => L-Phenylalanyl-tRNA(Phe). ATP + L-Phenylalanine + tRNA(Phe) <=> AMP + Diphosphate + L-Phenylalanyl-tRNA(Phe) (R03660, EC 6.1.1.20). Catalysed by phenylalanyl-tRNA synthetase alpha chain: pheS (SMSP2_00035); phenylalanyl-tRNA synthetase beta chain: pheT (SMSP2_00662).
- L-Proline => L-Prolyl-tRNA(Pro). ATP + L-Proline + tRNA(Pro) <=> AMP + Diphosphate + L-Prolyl-tRNA(Pro) (R03661, EC 6.1.1.15). Catalysed by prolyl-tRNA synthetase: proS (SMSP2_00450).
- L-Serine => L-Seryl-tRNA(Ser). ATP + L-Serine + tRNA(Ser) <=> AMP + Diphosphate + L-Seryl-tRNA(Ser) (R03662, EC 6.1.1.11). Catalysed by seryl-tRNA synthetase: serS (SMSP2_01237).
- L-Threonine => L-Threonyl-tRNA(Thr). ATP + L-Threonine + tRNA(Thr) <=> AMP + Diphosphate + L-Threonyl-tRNA(Thr) (R03663, EC 6.1.1.3). Catalysed by threonyl-tRNA synthetase: thrZ (SMSP2_01041).
- L-Tryptophan => L-Tryptophanyl-tRNA(Trp). ATP + L-Tryptophan + tRNA(Trp) <=> AMP + Diphosphate + L-Tryptophanyl-tRNA(Trp) (R03664, EC 6.1.1.2). Catalysed by tryptophanyl-tRNA synthetase: trpS (SMSP2_00992).
- L-Valine => L-Valyl-tRNA(Val). ATP + L-Valine + tRNA(Val) <=> AMP + Diphosphate + L-Valyl-tRNA(Val) (R03665, EC 6.1.1.9). Catalysed by valyl-tRNA synthetase: valS (SMSP2_02290).
- L-Aspartate => L-Aspartyl-tRNA(Asp). tRNA(Asp) + L-Aspartate + ATP <=> L-Aspartyl-tRNA(Asp) + Diphosphate + AMP (R05577, EC 6.1.1.12). Catalysed by aspartyl-tRNA synthetase: aspS (SMSP2_00362).
- L-Glutamate => L-Glutamyl-tRNA(Glu). tRNA(Glu) + L-Glutamate + ATP <=> L-Glutamyl-tRNA(Glu) + Diphosphate + AMP (R05578, EC 6.1.1.17). Catalysed by glutamyl-tRNA synthetase: gltX2 (SMSP2_02770).
- L-Serine => L-Seryl-tRNA(Sec). ATP + L-Serine + tRNA(Sec) <=> AMP + Diphosphate + L-Seryl-tRNA(Sec) (R08218, EC 6.1.1.11). Catalysed by seryl-tRNA synthetase: serS.

## Other genes on the map
- SMSP2_00433: tRNA-Gln [K14223]
- SMSP2_01712: tRNA-Trp [K14235]
